Protein pupylation in Amycolatopsis rhizosphaerae

Class: Protein modification. Proteins placed by automatic annotation (unreviewed entries).

Other members. Genes: pafA (FNH05_21775, A0A558C5T8)
